Leukotriene B4 biosynthesis in Phallusia mammillata

Class: Lipid metabolism. Proteins placed by automatic annotation (unreviewed entries).

Member: leukotriene-A4 hydrolase (EC 3.3.2.6). Genes: Lta4h (A0A6F9DKX5)
  leukotriene A4 + H2O = leukotriene B4 [RHEA:22324]
